D-gluconate degradation in Petasospora fabianii

Class: Carbohydrate acid metabolism. Proteins placed by automatic annotation (unreviewed entries).

Member: gluconokinase (EC 2.7.1.12). Genes: BON22_4289 (A0A1V2L4H6)
  D-gluconate + ATP = 6-phospho-D-gluconate + ADP + H(+) [RHEA:19433]
